Pyrimidine degradation in Frondihabitans PAMC 28766 SR6

Genome GCF_001577365.1 (Actinomycetota); 7 of 7 orthologous groups present.

- SsuD, Pyrimidine monooxygenase RutA (COG2141; EC 1.14.99.46): AX769_RS02820 (WP_066275728.1, 370 aa), AX769_RS03975 (WP_082763474.1, 467 aa), AX769_RS08060 (WP_066277992.1, 441 aa), AX769_RS08080 (WP_239452020.1, 331 aa), AX769_RS08460 (WP_066283347.1, 448 aa), AX769_RS08595 (WP_066278212.1, 472 aa), AX769_RS08910 (WP_066278338.1, 435 aa), AX769_RS12620 (WP_066279849.1, 452 aa), AX769_RS13780 (WP_066280348.1, 378 aa), AX769_RS15970 (WP_157887671.1, 457 aa), AX769_RS16130 (WP_066281389.1, 438 aa), AX769_RS16135 (WP_066281392.1, 356 aa), AX769_RS16140 (WP_066281395.1, 440 aa), AX769_RS16170 (WP_066281410.1, 467 aa), AX769_RS16175 (WP_066283861.1, 381 aa), AX769_RS16225 (WP_066281427.1, 457 aa), AX769_RS16230 (WP_066281430.1, 409 aa), AX769_RS16275 (WP_066281456.1, 426 aa), AX769_RS17330 (WP_066281838.1, 444 aa), AX769_RS17335 (WP_066281840.1, 433 aa), AX769_RS17885 (WP_066281994.1, 340 aa), AX769_RS19380 (WP_066284051.1, 434 aa), AX769_RS19390 (WP_066282403.1, 444 aa), AX769_RS19395 (WP_066284053.1, 444 aa), AX769_RS20055 (WP_066282664.1, 343 aa), AX769_RS20060 (WP_066282666.1, 339 aa), AX769_RS20270 (WP_066282764.1, 96 aa), AX769_RS20275 (WP_066282767.1, 449 aa), AX769_RS20310 (WP_066282777.1, 449 aa), AX769_RS20360 (WP_255359434.1, 238 aa), AX769_RS25385 (WP_239451824.1, 247 aa), AX769_RS25390 (WP_239451825.1, 148 aa), AX769_RS25815 (WP_255359410.1, 116 aa)
- PncA, Ureidoacrylate amidohydrolase (COG1335; EC 3.5.1.110): AX769_RS00200 (WP_066274606.1, 186 aa), AX769_RS09460 (WP_066278527.1, 245 aa), AX769_RS09830 (WP_239452000.1, 209 aa), AX769_RS10385 (WP_082763706.1, 165 aa), AX769_RS18440 (WP_066282140.1, 195 aa)
- RidA, Enamine deaminase RidA (COG0251; EC 3.5.99.10): AX769_RS06565 (WP_066277318.1, 140 aa), AX769_RS18530 (WP_066282174.1, 157 aa)
- NfnB, Malonic semialdehyde reductase (COG0778; EC 1.1.1.298): AX769_RS02375 (WP_066275527.1, 198 aa), AX769_RS07030 (WP_239451963.1, 165 aa)
- YdfG, 3-hydroxy acid dehydrogenase (COG4221; 1.1.1.298;EC 1.1.1.381): AX769_RS04405 (WP_066276383.1, 225 aa), AX769_RS09000 (WP_082763631.1, 226 aa), AX769_RS09575 (WP_204249356.1, 271 aa), AX769_RS13445 (WP_066280198.1, 246 aa), AX769_RS15940 (WP_066281302.1, 253 aa), AX769_RS16020 (WP_066281335.1, 251 aa), AX769_RS16070 (WP_066281357.1, 254 aa), AX769_RS19470 (WP_066282427.1, 231 aa), AX769_RS20695 (WP_066282905.1, 241 aa)
- RutF, NADH-flavin reductase (COG1853; EC 1.5.1.42): AX769_RS00830 (WP_066274864.1, 389 aa), AX769_RS01640 (WP_066283029.1, 167 aa), AX769_RS02630 (WP_066275643.1, 176 aa)
- UraA, Xanthine/uracil permease (COG2233): AX769_RS04555 (WP_066276446.1, 421 aa)
